# Protein biosynthesis > ribosome biogenesis > rRNA biosynthesis > post-transcriptional rRNA modification > methylation > C/D small nucleolar ribonucleoprotein (snoRNP) rRNA methylation complex

Organism: Glycine max
Source: MapMan bin assignment (MapMan store resource 533)

Protein biosynthesis > ribosome biogenesis > rRNA biosynthesis > post-transcriptional rRNA modification > methylation > C/D small nucleolar ribonucleoprotein (snoRNP) rRNA methylation complex > methyltransferase component Nop1/fibrillarin (4):
- LOC100788688 (rRNA 2'-O-methyltransferase fibrillarin 2)
- LOC100814656 (rRNA 2'-O-methyltransferase fibrillarin 2)
- LOC100797625 (rRNA 2'-O-methyltransferase fibrillarin 2)
- LOC100789137 (rRNA 2'-O-methyltransferase fibrillarin 2)

Protein biosynthesis > ribosome biogenesis > rRNA biosynthesis > post-transcriptional rRNA modification > methylation > C/D small nucleolar ribonucleoprotein (snoRNP) rRNA methylation complex > snoRNP scaffold component Nop56 (4):
LOC100779446, LOC100782898, LOC100794470, LOC100815506

Protein biosynthesis > ribosome biogenesis > rRNA biosynthesis > post-transcriptional rRNA modification > methylation > C/D small nucleolar ribonucleoprotein (snoRNP) rRNA methylation complex > snoRNP scaffold component Nop58 (2):
LOC100775301 LOC100784721

Protein biosynthesis > ribosome biogenesis > rRNA biosynthesis > post-transcriptional rRNA modification > methylation > C/D small nucleolar ribonucleoprotein (snoRNP) rRNA methylation complex > component Snu13 (4):
LOC100305817 LOC100527424 LOC100798912 LOC100817627

Protein biosynthesis > ribosome biogenesis > rRNA biosynthesis > post-transcriptional rRNA modification > methylation > C/D small nucleolar ribonucleoprotein (snoRNP) rRNA methylation complex > auxiliary assembly component NUFIP (2):
- LOC100786384 (uncharacterized LOC100786384)
- LOC100789443 (uncharacterized LOC100789443)

Identifier: 17.1.1.2.1.5
Parent bin: Protein biosynthesis > ribosome biogenesis > rRNA biosynthesis > post-transcriptional rRNA modification > methylation
Child terms with annotated genes: Protein biosynthesis > ribosome biogenesis > rRNA biosynthesis > post-transcriptional rRNA modification > methylation > C/D small nucleolar ribonucleoprotein (snoRNP) rRNA methylation complex > methyltransferase component Nop1/fibrillarin (4); Protein biosynthesis > ribosome biogenesis > rRNA biosynthesis > post-transcriptional rRNA modification > methylation > C/D small nucleolar ribonucleoprotein (snoRNP) rRNA methylation complex > snoRNP scaffold component Nop56 (4); Protein biosynthesis > ribosome biogenesis > rRNA biosynthesis > post-transcriptional rRNA modification > methylation > C/D small nucleolar ribonucleoprotein (snoRNP) rRNA methylation complex > snoRNP scaffold component Nop58 (2); Protein biosynthesis > ribosome biogenesis > rRNA biosynthesis > post-transcriptional rRNA modification > methylation > C/D small nucleolar ribonucleoprotein (snoRNP) rRNA methylation complex > component Snu13 (4); Protein biosynthesis > ribosome biogenesis > rRNA biosynthesis > post-transcriptional rRNA modification > methylation > C/D small nucleolar ribonucleoprotein (snoRNP) rRNA methylation complex > auxiliary assembly component NUFIP (2)
